Organism: Beta vulgaris subsp. vulgaris
Source: MapMan bin assignment (MapMan store resource 534)

Genes assigned to this bin (2):
- bv3_057800_mynk
- bv4_074810_mopu

MapMan bin: Protein biosynthesis > ribosome biogenesis > large ribosomal subunit (LSU) > LSU proteome > component eL38
Identifier: 17.1.2.1.40
Parent bin: Protein biosynthesis > ribosome biogenesis > large ribosomal subunit (LSU) > LSU proteome
